One subsystem of Gut microbiome atlas model msp_0035, a genome-scale metabolic model of Bacteroides dorei (metagenomic species pangenome msp_0035): 8 reactions.
The model file names no subsystems; reactions are grouped by the subsystem or pathway that their identifiers have in BiGG, VMH, KEGG or MetaCyc, so a group may be only a fragment of its pathway.

- H2O + Taurocholate <-> Taurine + Cholate in the cytosol. Taurocholate amidohydrolase (EC 3.5.1.24), no gene assigned.
- H2O + Taurochenodeoxycholate <-> Taurine + Chenodiol in the cytosol. chenodeoxycholoyltaurine amidohydrolase (EC 3.5.1.24, 3.5.1.74), no gene assigned.
- H2O + Glycochenodeoxycholate <-> Glycine + Chenodiol in the cytosol. Glycochenodeoxycholate amidohydrolase (EC 3.5.1.24), no gene assigned.
- H2O + Glycocholate <-> Glycine + Cholate in the cytosol. Glycocholate amidohydrolase (EC 3.5.1.24), no gene assigned.
- NADH + H+ + 7alpha-Hydroxy-5beta-cholestan-3-one -> NAD + 5beta-Cholestane-3alpha,7alpha-diol in the cytosol. 3alpha,7alpha-Dihydroxy-5beta-cholestane:NAD+ oxidoreductase (EC 1.1.1.50, 1.1.1.53), no gene assigned.
- NADPH + H+ + 7alpha-Hydroxy-5beta-cholestan-3-one -> NADP + 5beta-Cholestane-3alpha,7alpha-diol in the cytosol. 3alpha,7alpha-Dihydroxy-5beta-cholestane:NADP+ oxidoreductase (EC 1.1.1.50, 1.1.1.53), no gene assigned.
- NADH + H+ + 7alpha,12alpha-Dihydroxy-5beta-cholestan-3-one -> NAD + 3alpha,7alpha,12alpha-Trihydroxycoprostane in the cytosol. 3alpha,7alpha,12alpha-Trihydroxy-5beta-cholestane:NAD+ (EC 1.1.1.50, 1.1.1.53), no gene assigned.
- NADPH + H+ + 7alpha,12alpha-Dihydroxy-5beta-cholestan-3-one -> NADP + 3alpha,7alpha,12alpha-Trihydroxycoprostane in the cytosol. 3alpha,7alpha,12alpha-Trihydroxy-5beta-cholestane:NADP+ (EC 1.1.1.50, 1.1.1.53), no gene assigned.

Subsystem: Primary bile acid biosynthesis